Glycerol degradation via glycerol kinase pathway in Dorea formicigenerans

Class: Polyol metabolism. Proteins placed by automatic annotation (unreviewed entries).

Sub-pathway: sn-glycerol 3-phosphate from glycerol
Step 1 of 1: glycerol kinase (EC 2.7.1.30). Genes: glpK (DXB12_15480, A0A3E5GNR3)
  glycerol + ATP = sn-glycerol 3-phosphate + ADP + H(+) [RHEA:21644]
